Multi-process regulation > phosphatidylinositol and inositol phosphate system > biosynthesis > myo-inositol-1-phosphate synthase (MIPS)
Cenchrus purpureus, MapMan bin assignment (PLAZA 5.0)

Identifier: 27.5.1.3
Parent bin: Multi-process regulation > phosphatidylinositol and inositol phosphate system > biosynthesis

Genes assigned to this bin (4):
- GWHGAORA054879
- GWHGAORA061603
- GWHGAORA017813
- GWHGAORA026541
